A KEGG organism pathway
Organism: Salinicola sp. JS01 (Prokaryotes > Bacteria > other Gammaproteobacteria > Salinicola)
Projected from a reference pathway through KEGG orthologs, so not all of it need apply to this organism.

Reaction sequence 1 (genes listed for only part of it)
1) Acetyl-CoA <=> Acetoacetyl-CoA. 2 Acetyl-CoA <=> CoA + Acetoacetyl-CoA (R00238, EC 2.3.1.9). Catalysed by acetyl-CoA C-acetyltransferase: QO259_01465, QO259_03210, QO259_18450.
2) Acetoacetyl-CoA + Acetyl-CoA => (S)-3-Hydroxy-3-methylglutaryl-CoA. Reaction R01978. No gene is listed for this step.
3) (S)-3-Hydroxy-3-methylglutaryl-CoA => Acetoacetate + Acetyl-CoA. (S)-3-Hydroxy-3-methylglutaryl-CoA <=> Acetyl-CoA + Acetoacetate (R01360, EC 4.1.3.4). Catalysed by hydroxymethylglutaryl-CoA lyase: QO259_07850, QO259_18515.
4) Acetoacetate <=> (R)-3-Hydroxybutanoate. (R)-3-Hydroxybutanoate + NAD+ <=> Acetoacetate + NADH + H+ (R01361, EC 1.1.1.30). Catalysed by 3-hydroxybutyrate dehydrogenase: QO259_03205.
5) From the product of step 3: Acetoacetate => Acetone. Reaction R01366. No gene is listed for this step.

Further reactions
4-Aminobutanoate <=> Succinate semialdehyde. 4-Aminobutanoate + 2-Oxoglutarate <=> Succinate semialdehyde + L-Glutamate (R01648, EC 2.6.1.19). Catalysed by 5-aminovalerate/4-aminobutyrate aminotransferase: gabT (QO259_19010).
Succinate semialdehyde => Succinate. Succinate semialdehyde + NAD+ + H2O <=> Succinate + NADH + H+ (R00713, EC 1.2.1.16). Catalysed by succinate-semialdehyde dehydrogenase / glutarate-semialdehyde dehydrogenase: QO259_03445, QO259_05775, QO259_13735, gabD (QO259_17990).
Succinate semialdehyde => Succinate. Succinate semialdehyde + NADP+ + H2O <=> Succinate + NADPH + H+ (R00714, EC 1.2.1.16, 1.2.1.79). Catalysed by succinate-semialdehyde dehydrogenase / glutarate-semialdehyde dehydrogenase: QO259_03445, QO259_05775, QO259_13735, gabD.
Acetoacetate <=> Acetoacetyl-CoA. Succinyl-CoA + Acetoacetate <=> Succinate + Acetoacetyl-CoA (R00410, EC 2.8.3.5). Catalysed by 3-oxoacid CoA-transferase subunit A: QO259_03220; 3-oxoacid CoA-transferase subunit B: QO259_03215.
Succinate <=> Fumarate. Quinone + Succinate <=> Hydroquinone + Fumarate (R02164, EC 1.3.5.1). Catalysed by succinate dehydrogenase flavoprotein subunit: sdhA (QO259_11625); succinate dehydrogenase iron-sulfur subunit: QO259_11620; succinate dehydrogenase cytochrome b subunit: sdhC (QO259_11635); succinate dehydrogenase membrane anchor subunit: sdhD (QO259_11630).
(R)-Malate <=> Pyruvate. (R)-Malate + NAD+ <=> Pyruvate + CO2 + NADH + H+ (R00215, EC 1.1.1.83). Catalysed by tartrate dehydrogenase/decarboxylase / D-malate dehydrogenase: QO259_15290.
Pyruvate => (S)-2-Acetolactate. (S)-2-Acetolactate + CO2 <=> 2 Pyruvate (R00226, EC 2.2.1.6). Catalysed by acetolactate synthase I/II/III large subunit: QO259_12400; acetolactate synthase I/III small subunit: ilvN (QO259_00525).
(R)-Acetoin <=> (R,R)-Butane-2,3-diol. (R,R)-Butane-2,3-diol + NAD+ <=> (R)-Acetoin + NADH + H+ (R02946, EC 1.1.1.4). Catalysed by (R,R)-butanediol dehydrogenase / meso-butanediol dehydrogenase / diacetyl reductase: QO259_13600.
Diacetyl => (R)-Acetoin. (R)-Acetoin + NAD+ <=> Diacetyl + NADH + H+ (R02855, EC 1.1.1.303). Catalysed by (R,R)-butanediol dehydrogenase / meso-butanediol dehydrogenase / diacetyl reductase: QO259_13600.
Crotonoyl-CoA => Butanoyl-CoA. Butanoyl-CoA + NAD+ <=> Crotonoyl-CoA + NADH + H+ (R01171, EC 1.3.1.44). Catalysed by enoyl-[acyl-carrier protein] reductase / trans-2-enoyl-CoA reductase (NAD+): QO259_12215.
2-Hydroxyglutarate <=> 2-Hydroxyglutaryl-CoA. Acetyl-CoA + 2-Hydroxyglutarate <=> Acetate + 2-Hydroxyglutaryl-CoA (R04000, EC 2.8.3.12). Catalysed by glutaconate CoA-transferase, subunit A: QO259_01840; glutaconate CoA-transferase, subunit B: QO259_01845.
meso-2,3-Butanediol <=> (S)-Acetoin. meso-2,3-Butanediol + NAD+ <=> (S)-Acetoin + NADH + H+ (R10504, EC 1.1.1.-). Catalysed by (R,R)-butanediol dehydrogenase / meso-butanediol dehydrogenase / diacetyl reductase: QO259_13600.

This pathway is Butanoate metabolism - Salinicola sp. JS01.
KEGG pathway sajs00650
Class: Metabolism > Carbohydrate metabolism
